A KEGG organism pathway
Organism: Moschus berezovskii (Chinese forest musk deer) (Eukaryotes > Animals > Mammals > Artiodactyla)
Genes are placed on KEGG's reference pathway by orthology. The organism may not use every step.

[Reaction sequence 1]
Step 1: Lactosylceramide => GM3. CMP-N-acetylneuraminate + Lactosylceramide <=> CMP + GM3 (R05937, EC 2.4.3.9). Catalysed by lactosylceramide alpha-2,3-sialyltransferase (sialyltransferase 9): ST3GAL5 (129539126).
Step 2: GM3 => GD3. CMP-N-acetylneuraminate + GM3 <=> CMP + GD3 (R05940, EC 2.4.3.8). Catalysed by alpha-N-acetylneuraminate alpha-2,8-sialyltransferase (sialyltransferase 8A): ST8SIA1 (129535648).
Step 3: GD3 => GT3. CMP-N-acetylneuraminate + GD3 <=> CMP + GT3 (R05947, EC 2.4.3.8). Catalysed by alpha-N-acetyl-neuraminate alpha-2,8-sialyltransferase (sialyltransferase 8E): ST8SIA5 (129549826); alpha-N-acetylneuraminate alpha-2,8-sialyltransferase (sialyltransferase 8A): ST8SIA1.

[Further reactions]
Lactosylceramide => GA2. UDP-N-acetyl-D-galactosamine + Lactosylceramide <=> UDP + GA2 (R05938, EC 2.4.1.92). Catalysed by (N-Acetylneuraminyl)-galactosylglucosylceramide N-acetylgalactosaminyltransferase: B4GALNT1 (129536857).
GA2 => Asialo-GM1. UDP-D-galactose + GA2 <=> UDP + Asialo-GM1 (R05956, EC 2.4.1.62). Catalysed by ganglioside galactosyltransferase: B3GALT4 (129543183).
Asialo-GM1 => GM1b. CMP-N-acetylneuraminate + Asialo-GM1 <=> CMP + GM1b (R05957, EC 2.4.3.2). Catalysed by beta-galactoside alpha-2,3-sialyltransferase (sialyltransferase 4A): ST3GAL1 (129560496); beta-galactoside alpha-2,3-sialyltransferase (sialyltransferase 4B): ST3GAL2 (129547279).
GM1b => GD1c. CMP-N-acetylneuraminate + GM1b <=> CMP + GD1c (R05958). Catalysed by alpha-N-acetyl-neuraminate alpha-2,8-sialyltransferase (sialyltransferase 8E): ST8SIA5.
GM1b => GD1a. CMP-N-acetylneuraminate + GM1b <=> CMP + GD1a (R05959, EC 2.4.3.7). Catalysed by N-acetylgalactosaminide alpha-2,6-sialyltransferase (sialyltransferase 7C): ST6GALNAC3 (129541267); N-acetylgalactosaminide alpha-2,6-sialyltransferase (sialyltransferase 7D): ST6GALNAC4 (129539672); N-acetylgalactosaminide alpha-2,6-sialyltransferase (sialyltransferase 7E): ST6GALNAC5 (129540999); N-acetylgalactosaminide alpha-2,6-sialyltransferase (sialyltransferase 7F): ST6GALNAC6 (129539701).
GM3 => GM2. UDP-N-acetyl-D-galactosamine + GM3 <=> UDP + GM2 (R05939, EC 2.4.1.92). Catalysed by (N-Acetylneuraminyl)-galactosylglucosylceramide N-acetylgalactosaminyltransferase: B4GALNT1.
GM2 => GM1. UDP-D-galactose + GM2 <=> UDP + GM1 (R05941, EC 2.4.1.62). Catalysed by ganglioside galactosyltransferase: B3GALT4.
GM1 => GD1a. CMP-N-acetylneuraminate + GM1 <=> CMP + GD1a (R05942, EC 2.4.3.2). Catalysed by beta-galactoside alpha-2,3-sialyltransferase (sialyltransferase 4A): ST3GAL1; beta-galactoside alpha-2,3-sialyltransferase (sialyltransferase 4B): ST3GAL2.
GD1a => GT1a. CMP-N-acetylneuraminate + GD1a <=> CMP + GT1a (R05943, EC 2.4.3.-). Catalysed by alpha-N-acetyl-neuraminate alpha-2,8-sialyltransferase (sialyltransferase 8E): ST8SIA5.
GD1a => GT1aalpha. CMP-N-acetylneuraminate + GD1a <=> CMP + GT1aalpha (R05945). Catalysed by N-acetylgalactosaminide alpha-2,6-sialyltransferase (sialyltransferase 7F): ST6GALNAC6.
GM1 => GM2. GM1 + H2O <=> GM2 + D-Galactose (R06010, EC 3.2.1.23). Catalysed by beta-galactosidase: GLB1 (129548171).
GM2 => GM3. GM2 + H2O <=> GM3 + N-Acetyl-D-galactosamine (R06004, EC 3.2.1.52). Catalysed by hexosaminidase: HEXB (129553169), 129553171, HEXA (129562790).
GD3 => GD2. UDP-N-acetyl-D-galactosamine + GD3 <=> UDP + GD2 (R05946, EC 2.4.1.92). Catalysed by (N-Acetylneuraminyl)-galactosylglucosylceramide N-acetylgalactosaminyltransferase: B4GALNT1.
GD2 => GD1b. UDP-D-galactose + GD2 <=> UDP + GD1b (R05948, EC 2.4.1.62). Catalysed by ganglioside galactosyltransferase: B3GALT4.
GD1b => GT1b. CMP-N-acetylneuraminate + GD1b <=> CMP + GT1b (R05949, EC 2.4.3.2). Catalysed by beta-galactoside alpha-2,3-sialyltransferase (sialyltransferase 4A): ST3GAL1; beta-galactoside alpha-2,3-sialyltransferase (sialyltransferase 4B): ST3GAL2.
GT1b => GQ1b. CMP-N-acetylneuraminate + GT1b <=> CMP + GQ1b (R05950, EC 2.4.99.-). Catalysed by alpha-N-acetyl-neuraminate alpha-2,8-sialyltransferase (sialyltransferase 8E): ST8SIA5.
GT1b => GQ1balpha. CMP-N-acetylneuraminate + GT1b <=> CMP + GQ1balpha (R05951). Catalysed by N-acetylgalactosaminide alpha-2,6-sialyltransferase (sialyltransferase 7F): ST6GALNAC6.
GT3 => GT2. UDP-N-acetyl-D-galactosamine + GT3 <=> UDP + GT2 (R05952, EC 2.4.1.92). Catalysed by (N-Acetylneuraminyl)-galactosylglucosylceramide N-acetylgalactosaminyltransferase: B4GALNT1.
GT2 => GT1c. UDP-D-galactose + GT2 <=> UDP + GT1c (R05953, EC 2.4.1.62). Catalysed by ganglioside galactosyltransferase: B3GALT4.

[Other genes on the map]
SLC33A1 (129546348): MFS transporter, PAT family, solute carrier family 33 (acetyl-CoA transportor), member 1 [K03372; EC 2.3.1.-]

The pathway described above: Glycosphingolipid biosynthesis - ganglio series - Moschus berezovskii (Chinese forest musk deer)
KEGG pathway mbez00604
Class: Metabolism > Glycan biosynthesis and metabolism

[Modules complete in this genome]
Glycosphingolipid biosynthesis, ganglio series, LacCer => GT3 (M00069)
